One subsystem of EMBL GEMs Bordetella trematum H044680328, a genome-scale metabolic model of Bordetella trematum H044680328: 168 reactions and 125 genes (part 2 of 2).
The model file names no subsystems; reactions are grouped by the subsystem or pathway that their identifiers have in BiGG, VMH, KEGG or MetaCyc, so a group may be only a fragment of its pathway.

90. Orotate transport via proton symport (2 H) (periplasm)
   2 H+ [periplasm] + Orotate [periplasm] -> 2 H+ [cytosol] + Orotate [cytosol]
   Genes: DY259_RS15795

91. Oxalate:Formate antiporter (periplasm)
   Formate [cytosol] + Oxalate [periplasm] <-> Oxalate [cytosol] + Formate [periplasm]

92. Phosphatidate transport via ABC system (n-C12:0, periplasm)
   ATP [cytosol] + H2O [cytosol] + 1,2-didodecanoyl-sn-glycerol 3-phosphate [cytosol] -> ADP [cytosol] + H+ [cytosol] + Phosphate [cytosol] + 1,2-didodecanoyl-sn-glycerol 3-phosphate [periplasm]
   Genes: DY259_RS13330 or WP_033534404.1

93. Phosphatidate transport via ABC system (n-C14:0, periplasm)
   ATP [cytosol] + H2O [cytosol] + 1,2-ditetradecanoyl-sn-glycerol 3-phosphate [cytosol] -> ADP [cytosol] + H+ [cytosol] + Phosphate [cytosol] + 1,2-ditetradecanoyl-sn-glycerol 3-phosphate [periplasm]
   Genes: DY259_RS13330 or WP_033534404.1

94. Phosphatidate transport via ABC system (n-C14:1, periplasm)
   ATP [cytosol] + H2O [cytosol] + 1,2-ditetradec-7-enoyl-sn-glycerol 3-phosphate [cytosol] -> ADP [cytosol] + H+ [cytosol] + Phosphate [cytosol] + 1,2-ditetradec-7-enoyl-sn-glycerol 3-phosphate [periplasm]
   Genes: DY259_RS13330 or WP_033534404.1

95. Phosphatidate transport via ABC system (n-C16:0, periplasm)
   ATP [cytosol] + H2O [cytosol] + 1,2-dihexadecanoyl-sn-glycerol 3-phosphate [cytosol] -> ADP [cytosol] + H+ [cytosol] + Phosphate [cytosol] + 1,2-dihexadecanoyl-sn-glycerol 3-phosphate [periplasm]
   Genes: DY259_RS13330 or WP_033534404.1

96. Phosphatidate transport via ABC system (n-C16:1, periplasm)
   ATP [cytosol] + H2O [cytosol] + 1,2-dihexadec-9-enoyl-sn-glycerol 3-phosphate [cytosol] -> ADP [cytosol] + H+ [cytosol] + Phosphate [cytosol] + 1,2-dihexadec-9-enoyl-sn-glycerol 3-phosphate [periplasm]
   Genes: DY259_RS13330 or WP_033534404.1

97. Phosphatidate transport via ABC system (n-C18:0, periplasm)
   ATP [cytosol] + H2O [cytosol] + 1,2-dioctadecanoyl-sn-glycerol 3-phosphate [cytosol] -> ADP [cytosol] + H+ [cytosol] + Phosphate [cytosol] + 1,2-dioctadecanoyl-sn-glycerol 3-phosphate [periplasm]
   Genes: DY259_RS13330 or WP_033534404.1

98. Phosphatidate transport via ABC system (n-C18:1, periplasm)
   ATP [cytosol] + H2O [cytosol] + 1,2-dioctadec-11-enoyl-sn-glycerol 3-phosphate [cytosol] -> ADP [cytosol] + H+ [cytosol] + Phosphate [cytosol] + 1,2-dioctadec-11-enoyl-sn-glycerol 3-phosphate [periplasm]
   Genes: DY259_RS13330 or WP_033534404.1

99. Phosphatidylethanolamine transport via ABC system (n-C12:0, periplasm)
   ATP [cytosol] + H2O [cytosol] + Phosphatidylethanolamine (didodecanoyl, n-C12:0) [cytosol] -> ADP [cytosol] + H+ [cytosol] + Phosphate [cytosol] + Phosphatidylethanolamine (didodecanoyl, n-C12:0) [periplasm]
   Genes: DY259_RS13330 or WP_033534404.1

100. Phosphatidylethanolamine transport via ABC system (n-C14:0, periplasm)
   ATP [cytosol] + H2O [cytosol] + Phosphatidylethanolamine (ditetradecanoyl, n-C14:0) [cytosol] -> ADP [cytosol] + H+ [cytosol] + Phosphate [cytosol] + Phosphatidylethanolamine (ditetradecanoyl, n-C14:0) [periplasm]
   Genes: DY259_RS13330 or WP_033534404.1

101. Phosphatidylethanolamine transport via ABC system (n-C14:1, periplasm)
   ATP [cytosol] + H2O [cytosol] + Phosphatidylethanolamine (ditetradec-7-enoyl, n-C14:1) [cytosol] -> ADP [cytosol] + H+ [cytosol] + Phosphate [cytosol] + Phosphatidylethanolamine (ditetradec-7-enoyl, n-C14:1) [periplasm]
   Genes: DY259_RS13330 or WP_033534404.1

102. Phosphatidylethanolamine transport via ABC system (n-C16:0, periplasm)
   ATP [cytosol] + H2O [cytosol] + Phosphatidylethanolamine (dihexadecanoyl, n-C16:0) [cytosol] -> ADP [cytosol] + H+ [cytosol] + Phosphate [cytosol] + Phosphatidylethanolamine (dihexadecanoyl, n-C16:0) [periplasm]
   Genes: DY259_RS13330 or WP_033534404.1

103. Phosphatidylethanolamine transport via ABC system (n-C16:1, periplasm)
   ATP [cytosol] + H2O [cytosol] + Phosphatidylethanolamine (dihexadec-9enoyl, n-C16:1) [cytosol] -> ADP [cytosol] + H+ [cytosol] + Phosphate [cytosol] + Phosphatidylethanolamine (dihexadec-9enoyl, n-C16:1) [periplasm]
   Genes: DY259_RS13330 or WP_033534404.1

104. Phosphatidylethanolamine transport via ABC system (n-C18:0, periplasm)
   ATP [cytosol] + H2O [cytosol] + Phosphatidylethanolamine (dioctadecanoyl, n-C18:0) [cytosol] -> ADP [cytosol] + H+ [cytosol] + Phosphate [cytosol] + Phosphatidylethanolamine (dioctadecanoyl, n-C18:0) [periplasm]
   Genes: DY259_RS13330 or WP_033534404.1

105. Phosphatidylethanolamine transport via ABC system (n-C18:1, periplasm)
   ATP [cytosol] + H2O [cytosol] + Phosphatidylethanolamine (dioctadec-11-enoyl, n-C18:1) [cytosol] -> ADP [cytosol] + H+ [cytosol] + Phosphate [cytosol] + Phosphatidylethanolamine (dioctadec-11-enoyl, n-C18:1) [periplasm]
   Genes: DY259_RS13330 or WP_033534404.1

106. Phosphatidylglycerol transport via ABC system (n-C12:0, periplasm)
   ATP [cytosol] + H2O [cytosol] + Phosphatidylglycerol (didodecanoyl, n-C12:0) [cytosol] -> ADP [cytosol] + H+ [cytosol] + Phosphate [cytosol] + Phosphatidylglycerol (didodecanoyl, n-C12:0) [periplasm]
   Genes: DY259_RS13330 or WP_033534404.1

107. Phosphatidylglycerol transport via ABC system (n-C14:0, periplasm)
   ATP [cytosol] + H2O [cytosol] + Phosphatidylglycerol (ditetradecanoyl, n-C14:0) [cytosol] -> ADP [cytosol] + H+ [cytosol] + Phosphate [cytosol] + Phosphatidylglycerol (ditetradecanoyl, n-C14:0) [periplasm]
   Genes: DY259_RS13330 or WP_033534404.1

108. Phosphatidylglycerol transport via ABC system (n-C14:1, periplasm)
   ATP [cytosol] + H2O [cytosol] + Phosphatidylglycerol (ditetradec-7-enoyl, n-C14:1) [cytosol] -> ADP [cytosol] + H+ [cytosol] + Phosphate [cytosol] + Phosphatidylglycerol (ditetradec-7-enoyl, n-C14:1) [periplasm]
   Genes: DY259_RS13330 or WP_033534404.1

109. Phosphatidylglycerol transport via ABC system (n-C16:0, periplasm)
   ATP [cytosol] + H2O [cytosol] + Phosphatidylglycerol (dihexadecanoyl, n-C16:0) [cytosol] -> ADP [cytosol] + H+ [cytosol] + Phosphate [cytosol] + Phosphatidylglycerol (dihexadecanoyl, n-C16:0) [periplasm]
   Genes: DY259_RS13330 or WP_033534404.1

110. Phosphatidylglycerol transport via ABC system (n-C16:1, periplasm)
   ATP [cytosol] + H2O [cytosol] + Phosphatidylglycerol (dihexadec-9-enoyl, n-C16:1) [cytosol] -> ADP [cytosol] + H+ [cytosol] + Phosphate [cytosol] + Phosphatidylglycerol (dihexadec-9-enoyl, n-C16:1) [periplasm]
   Genes: DY259_RS13330 or WP_033534404.1

111. Phosphatidylglycerol transport via ABC system (n-C18:0, periplasm)
   ATP [cytosol] + H2O [cytosol] + Phosphatidylglycerol (dioctadecanoyl, n-C18:0) [cytosol] -> ADP [cytosol] + H+ [cytosol] + Phosphate [cytosol] + Phosphatidylglycerol (dioctadecanoyl, n-C18:0) [periplasm]
   Genes: DY259_RS13330 or WP_033534404.1

112. Phosphatidylglycerol transport via ABC system (n-C18:1, periplasm)
   ATP [cytosol] + H2O [cytosol] + Phosphatidylglycerol (dioctadec-11-enoyl, n-C18:1) [cytosol] -> ADP [cytosol] + H+ [cytosol] + Phosphate [cytosol] + Phosphatidylglycerol (dioctadec-11-enoyl, n-C18:1) [periplasm]
   Genes: DY259_RS13330 or WP_033534404.1

113. Phosphatidylglycerophosphate transport via ABC system (n-C12:0, periplasm)
   ATP [cytosol] + H2O [cytosol] + Phosphatidylglycerophosphate (didodecanoyl, n-C12:0) [cytosol] -> ADP [cytosol] + H+ [cytosol] + Phosphate [cytosol] + Phosphatidylglycerophosphate (didodecanoyl, n-C12:0) [periplasm]
   Genes: DY259_RS13330 or WP_033534404.1

114. Phosphatidylglycerophosphate transport via ABC system (n-C14:0, periplasm)
   ATP [cytosol] + H2O [cytosol] + Phosphatidylglycerophosphate (ditetradecanoyl, n-C14:0) [cytosol] -> ADP [cytosol] + H+ [cytosol] + Phosphate [cytosol] + Phosphatidylglycerophosphate (ditetradecanoyl, n-C14:0) [periplasm]
   Genes: DY259_RS13330 or WP_033534404.1

115. Phosphatidylglycerophosphate transport via ABC system (n-C14:1, periplasm)
   ATP [cytosol] + H2O [cytosol] + Phosphatidylglycerophosphate (ditetradec-7-enoyl, n-C14:1) [cytosol] -> ADP [cytosol] + H+ [cytosol] + Phosphate [cytosol] + Phosphatidylglycerophosphate (ditetradec-7-enoyl, n-C14:1) [periplasm]
   Genes: DY259_RS13330 or WP_033534404.1

116. Phosphatidylglycerophosphate transport via ABC system (n-C16:0, periplasm)
   ATP [cytosol] + H2O [cytosol] + Phosphatidylglycerophosphate (dihexadecanoyl, n-C16:0) [cytosol] -> ADP [cytosol] + H+ [cytosol] + Phosphate [cytosol] + Phosphatidylglycerophosphate (dihexadecanoyl, n-C16:0) [periplasm]
   Genes: DY259_RS13330 or WP_033534404.1

117. Phosphatidylglycerophosphate transport via ABC system (n-C16:1, periplasm)
   ATP [cytosol] + H2O [cytosol] + Phosphatidylglycerophosphate (dihexadec-9-enoyl, n-C16:1) [cytosol] -> ADP [cytosol] + H+ [cytosol] + Phosphate [cytosol] + Phosphatidylglycerophosphate (dihexadec-9-enoyl, n-C16:1) [periplasm]
   Genes: DY259_RS13330 or WP_033534404.1

118. Phosphatidylglycerophosphate transport via ABC system (n-C18:0, periplasm)
   ATP [cytosol] + H2O [cytosol] + Phosphatidylglycerophosphate (dioctadecanoyl, n-C18:0) [cytosol] -> ADP [cytosol] + H+ [cytosol] + Phosphate [cytosol] + Phosphatidylglycerophosphate (dioctadecanoyl, n-C18:0) [periplasm]
   Genes: DY259_RS13330 or WP_033534404.1

119. Phosphatidylglycerophosphate transport via ABC system (n-C18:1, periplasm)
   ATP [cytosol] + H2O [cytosol] + Phosphatidylglycerophosphate (dioctadec-11-enoyl, n-C18:1) [cytosol] -> ADP [cytosol] + H+ [cytosol] + Phosphate [cytosol] + Phosphatidylglycerophosphate (dioctadec-11-enoyl, n-C18:1) [periplasm]
   Genes: DY259_RS13330 or WP_033534404.1

120. Phosphate transport in via three Na+ symporter (periplasm)
   3 Sodium [periplasm] + Phosphate [periplasm] -> 3 Sodium [cytosol] + Phosphate [cytosol]
   Genes: DY259_RS06630

121. H+/Propionate symporter (periplasm)
   H+ [periplasm] + Propionate (n-C3:0) [periplasm] -> H+ [cytosol] + Propionate (n-C3:0) [cytosol]
   Genes: DY259_RS04780

122. Na+/Propionate symporter (periplasm)
   Sodium [periplasm] + Propionate (n-C3:0) [periplasm] -> Sodium [cytosol] + Propionate (n-C3:0) [cytosol]
   Genes: DY259_RS04780

123. L-proline transport via ABC system (periplasm)
   ATP [cytosol] + H2O [cytosol] + L-Proline [periplasm] -> ADP [cytosol] + H+ [cytosol] + Phosphate [cytosol] + L-Proline [cytosol]
   Genes: (DY259_RS06055 and DY259_RS19945) or (DY259_RS01960 and DY259_RS01965 and DY259_RS01970 and DY259_RS01975)

124. L-proline reversible transport via proton symport (periplasm)
   H+ [periplasm] + L-Proline [periplasm] <-> H+ [cytosol] + L-Proline [cytosol]
   Genes: proP

125. L-Prolinylglycine (Pro-Gly) transport via ABC system (periplasm)
   ATP [cytosol] + H2O [cytosol] + L-Prolinylglycine [periplasm] -> ADP [cytosol] + H+ [cytosol] + Phosphate [cytosol] + L-Prolinylglycine [cytosol]
   Genes: (DY259_RS16575 and DY259_RS01370 and DY259_RS09425 and DY259_RS09430 and DY259_RS10670) or (DY259_RS01370 and DY259_RS09430 and DY259_RS11675 and DY259_RS10670 and DY259_RS13600) or (DY259_RS09425 and DY259_RS09430 and DY259_RS13080 and DY259_RS10670 and DY259_RS13600)

126. Putrescine transport via ABC system (periplasm), EC 3.6.3.31
   ATP [cytosol] + H2O [cytosol] + Putrescine [periplasm] -> ADP [cytosol] + H+ [cytosol] + Phosphate [cytosol] + Putrescine [cytosol]
   Genes: DY259_RS18755 or (DY259_RS07975 and DY259_RS07970 and DY259_RS07985 and WP_033534414.1) or (DY259_RS07975 and DY259_RS11725 and DY259_RS07985 and WP_033534414.1) or (DY259_RS18755 and DY259_RS18740 and DY259_RS18750 and WP_081976978.1)

127. Pyruvate reversible transport via proton symport (periplasm)
   H+ [periplasm] + Pyruvate [periplasm] <-> H+ [cytosol] + Pyruvate [cytosol]
   Genes: DY259_RS04780

128. Pyruvate transport via sodium symport
   Sodium [periplasm] + Pyruvate [periplasm] -> Sodium [cytosol] + Pyruvate [cytosol]
   Genes: DY259_RS04780

129. Salmochelin S4 transport via ABC system periplasm
   ATP [cytosol] + H2O [cytosol] + Salmochelin-S4 [cytosol] -> ADP [cytosol] + H+ [cytosol] + Phosphate [cytosol] + Salmochelin-S4 [periplasm]
   Genes: DY259_RS05705

130. Shikimate transport in via proton symport (periplasm)
   H+ [periplasm] + Shikimate [periplasm] -> H+ [cytosol] + Shikimate [cytosol]
   Genes: DY259_RS17540 or DY259_RS18155 or DY259_RS09195

131. L-tyrosine reversible transport via proton symport (periplasm)
   H+ [periplasm] + L-Tyrosine [periplasm] <-> H+ [cytosol] + L-Tyrosine [cytosol]
   Genes: WP_033534016.1

132. UHBZ1t LPAREN pp RPAREN
   H+ [periplasm] + 4-Hydroxybenzoate [periplasm] <-> 4-Hydroxybenzoate [cytosol] + H+ [cytosol]
   Genes: WP_033535594.1

133. Uracil transport in via proton symport (periplasm)
   H+ [periplasm] + Uracil [periplasm] -> H+ [cytosol] + Uracil [cytosol]
   Genes: DY259_RS15570

134. Urea transport via facilitate diffusion (periplasm)
   Urea [periplasm] <-> Urea [cytosol]

135. L-valine transport via ABC system (periplasm)
   ATP [cytosol] + H2O [cytosol] + L-Valine [periplasm] -> ADP [cytosol] + H+ [cytosol] + Phosphate [cytosol] + L-Valine [cytosol]
   Genes: (DY259_RS01960 and DY259_RS01965 and DY259_RS01970 and DY259_RS01975) or (WP_025512888.1 and DY259_RS10995 and DY259_RS14240 and DY259_RS14255 and DY259_RS16745) or (DY259_RS10870 and livG and DY259_RS10880 and livH and DY259_RS10925) or (DY259_RS10870 and livG and DY259_RS10880 and livH and DY259_RS11010)

136. Xanthine transport in via proton symport (periplasm)
   H+ [periplasm] + Xanthine [periplasm] -> H+ [cytosol] + Xanthine [cytosol]
   Genes: DY259_RS18610

137. Xanthine reversible transport (periplasm)
   Xanthine [periplasm] <-> Xanthine [cytosol]

138. L-arabinose transport via proton symport (periplasm)
   L-Arabinose [periplasm] + H+ [periplasm] <-> L-Arabinose [cytosol] + H+ [cytosol]
   Genes: DY259_RS17195

139. L-arabinose transport via proton antiport (periplasm)
   L-Arabinose [cytosol] + H+ [periplasm] -> H+ [cytosol] + L-Arabinose [periplasm]
   Genes: DY259_RS16635 or DY259_RS15155 or DY259_RS12000

140. L-arginine transport via ABC system (periplasm), EC 3.6.3.21
   ATP [cytosol] + H2O [cytosol] + L-Arginine [periplasm] -> ADP [cytosol] + L-Arginine [cytosol] + H+ [cytosol] + Phosphate [cytosol]
   Genes: (DY259_RS00145 and DY259_RS10750) or (DY259_RS01960 and DY259_RS01965 and DY259_RS01970 and DY259_RS01975)

141. Arginine/ornithine antiporter (periplasm)
   Ornithine [cytosol] + L-Arginine [periplasm] <-> L-Arginine [cytosol] + Ornithine [periplasm]
   Genes: DY259_RS02585 or DY259_RS02595

142. L-arginine transport out via proton antiport (cytoplasm to periplasm)
   L-Arginine [cytosol] + H+ [periplasm] -> H+ [cytosol] + L-Arginine [periplasm]
   Genes: DY259_RS05430

143. Citrate transport out via proton antiport (periplasm)
   Citrate [cytosol] + H+ [periplasm] -> H+ [cytosol] + Citrate [periplasm]

144. Citrate transport via succinate antiport (periplasm)
   Succinate [cytosol] + Citrate [periplasm] -> Citrate [cytosol] + Succinate [periplasm]
   Genes: DY259_RS01565

145. Succinate transport via proton symport (2 H) (periplasm)
   2 H+ [periplasm] + Succinate [periplasm] -> 2 H+ [cytosol] + Succinate [cytosol]
   Genes: DY259_RS15795

146. CITt kt
   Citrate [periplasm] + H+ [periplasm] -> Citrate [cytosol] + H+ [cytosol]
   Genes: DY259_RS10505

147. D-carnitine outward transport (H+ antiport)
   D-Carnitine [periplasm] + H+ [periplasm] <-> D-Carnitine [cytosol] + H+ [cytosol]
   Genes: proP

148. L-carnitine/D-carnitine antiporter (periplasm)
   D-Carnitine [cytosol] + L-Carnitine [periplasm] -> L-Carnitine [cytosol] + D-Carnitine [periplasm]

149. L-cysteine export via ABC system (cytoplasm to periplasm), EC 3.6.3.21
   ATP [cytosol] + L-Cysteine [cytosol] + H2O [cytosol] -> ADP [cytosol] + H+ [cytosol] + Phosphate [cytosol] + L-Cysteine [periplasm]
   Genes: cydD and cydC

150. L-cysteine uptake via ABC system (periplasm), EC 3.6.3.21
   ATP [cytosol] + H2O [cytosol] + L-Cysteine [periplasm] -> ADP [cytosol] + L-Cysteine [cytosol] + H+ [cytosol] + Phosphate [cytosol]
   Genes: DY259_RS00145 and DY259_RS10755 and DY259_RS14305

151. L-cysteine export via facilitated transport
   L-Cysteine [cytosol] -> L-Cysteine [periplasm]
   Genes: WP_025514902.1 or DY259_RS02955 or WP_051348330.1

152. D-arabinose transport via proton symport (periplasm)
   H+ [periplasm] + D Arabinose [periplasm] -> H+ [cytosol] + D Arabinose [cytosol]
   Genes: DY259_RS17195 or DY259_RS13990

153. D-arabinose transport via proton antiport (periplasm)
   H+ [periplasm] + D Arabinose [cytosol] -> H+ [cytosol] + D Arabinose [periplasm]
   Genes: DY259_RS00355 or DY259_RS16635 or DY259_RS15155 or DY259_RS12000

154. Glutathione export via ABC system (cytoplasm to periplasm)
   ATP [cytosol] + Reduced glutathione [cytosol] + H2O [cytosol] -> ADP [cytosol] + H+ [cytosol] + Phosphate [cytosol] + Reduced glutathione [periplasm]
   Genes: cydD and cydC

155. Reduced glutathione via ABC system (periplasm)
   ATP [cytosol] + H2O [cytosol] + Reduced glutathione [periplasm] -> ADP [cytosol] + Reduced glutathione [cytosol] + H+ [cytosol] + Phosphate [cytosol]
   Genes: (gsiD and gsiC and gsiB and DY259_RS13855) or (gsiD and gsiC and gsiB and WP_033534832.1) or (gsiD and gsiC and DY259_RS13855 and DY259_RS05830)

156. Indole transport via proton symport, irreversible (periplasm)
   H+ [cytosol] + Indole [cytosol] -> H+ [periplasm] + Indole [periplasm]
   Genes: DY259_RS09465 or DY259_RS16925 or (DY259_RS09465 and DY259_RS09470) or (DY259_RS09465 and DY259_RS01870 and DY259_RS09470)

157. Indole transport via proton symport, reversible (periplasm)
   H+ [periplasm] + Indole [periplasm] <-> H+ [cytosol] + Indole [cytosol]

158. Lactose transport via proton aniport (periplasm)
   Lactose [cytosol] + H+ [periplasm] -> H+ [cytosol] + Lactose [periplasm]
   Genes: DY259_RS16635 or DY259_RS15155 or DY259_RS12000

159. Lactose transport via proton symport (periplasm)
   H+ [periplasm] + Lactose [periplasm] <-> H+ [cytosol] + Lactose [cytosol]

160. L-lysine transport via ABC system (periplasm), EC 3.6.3.21
   ATP [cytosol] + H2O [cytosol] + L-Lysine [periplasm] -> ADP [cytosol] + H+ [cytosol] + L-Lysine [cytosol] + Phosphate [cytosol]
   Genes: DY259_RS00145 and DY259_RS10750

161. L-lysine transport out via proton antiport (cytoplasm to periplasm)
   L-Lysine [cytosol] + H+ [periplasm] -> H+ [cytosol] + L-Lysine [periplasm]
   Genes: DY259_RS00275 or DY259_RS05430

162. L-lysine transport in via proton symport (periplasm)
   H+ [periplasm] + L-Lysine [periplasm] -> H+ [cytosol] + L-Lysine [cytosol]
   Genes: DY259_RS17300

163. Melibiose transport in via symport (periplasm)
   H+ [periplasm] + Melibiose [periplasm] -> H+ [cytosol] + Melibiose [cytosol]

164. Melibiose transport in via antiport (periplasm)
   Melibiose [cytosol] + H+ [periplasm] -> H+ [cytosol] + Melibiose [periplasm]
   Genes: DY259_RS16635 or DY259_RS15155 or DY259_RS12000

165. Spermidine transport via ABC system (periplasm), EC 3.6.3.31
   ATP [cytosol] + H2O [cytosol] + Spermidine [periplasm] -> ADP [cytosol] + H+ [cytosol] + Phosphate [cytosol] + Spermidine [cytosol]
   Genes: DY259_RS18755 and DY259_RS18740 and DY259_RS18750 and WP_081976978.1

166. Spermidine transport out via proton antiport (periplasm)
   Spermidine [cytosol] + H+ [periplasm] -> H+ [cytosol] + Spermidine [periplasm]
   Genes: DY259_RS04785

167. L-threonine transport via ABC system (periplasm)
   ATP [cytosol] + H2O [cytosol] + L-Threonine [periplasm] -> ADP [cytosol] + H+ [cytosol] + Phosphate [cytosol] + L-Threonine [cytosol]
   Genes: (DY259_RS10870 and livG and DY259_RS10880 and livH and DY259_RS10925) or (DY259_RS10870 and livG and DY259_RS10880 and livH and DY259_RS11010)

168. L-threonine efflux transport via proton antiport (periplasm)
   L-Threonine [cytosol] + H+ [periplasm] -> H+ [cytosol] + L-Threonine [periplasm]
   Genes: WP_033535405.1 or DY259_RS13605

Subsystem: Transport, Inner Membrane